A KEGG organism pathway
Organism: Rhodococcus rhodochrous (Prokaryotes > Bacteria > Actinomycetota > Rhodococcus)
Genes are placed on KEGG's reference pathway by orthology. The organism may not use every step.

[Reaction sequence 1]
1. Pyruvate => (S)-2-Acetolactate. (S)-2-Acetolactate + CO2 <=> 2 Pyruvate (R00226, EC 2.2.1.6). Catalysed by acetolactate synthase I/II/III large subunit: ilvB4 (4535765_02459), ilvB1 (4535765_03166); acetolactate synthase I/III small subunit: ilvN (4535765_03165).
2. (S)-2-Acetolactate <=> 3-Hydroxy-3-methyl-2-oxobutanoic acid (R05071, EC 1.1.1.86). Catalysed by ketol-acid reductoisomerase: ilvC (4535765_03164).
3. 3-Hydroxy-3-methyl-2-oxobutanoic acid <=> (R)-2,3-Dihydroxy-3-methylbutanoate. (R)-2,3-Dihydroxy-3-methylbutanoate + NADP+ <=> 3-Hydroxy-3-methyl-2-oxobutanoic acid + NADPH + H+ (R04440, EC 1.1.1.86). Catalysed by ketol-acid reductoisomerase: ilvC.
  Alternative to steps 2-3: (S)-2-Acetolactate => (R)-2,3-Dihydroxy-3-methylbutanoate. (R)-2,3-Dihydroxy-3-methylbutanoate + NADP+ <=> (S)-2-Acetolactate + NADPH + H+ (R04439, EC 1.1.1.86). Catalysed by ketol-acid reductoisomerase: ilvC.
4. (R)-2,3-Dihydroxy-3-methylbutanoate => 3-Methyl-2-oxobutanoic acid. (R)-2,3-Dihydroxy-3-methylbutanoate <=> 3-Methyl-2-oxobutanoic acid + H2O (R04441, EC 4.2.1.9). Catalysed by dihydroxy-acid dehydratase: ilvD_1 (4535765_03168), ilvD_2 (4535765_04441).
5. 3-Methyl-2-oxobutanoic acid => L-Valine. L-Valine + 2-Oxoglutarate <=> 3-Methyl-2-oxobutanoic acid + L-Glutamate (R01214, EC 2.6.1.42). Catalysed by branched-chain amino acid aminotransferase: ilvE (4535765_03023).
6. New starting compound: 2-Oxobutanoate => (S)-2-Aceto-2-hydroxybutanoate. Pyruvate + 2-Oxobutanoate <=> (S)-2-Aceto-2-hydroxybutanoate + CO2 (R08648, EC 2.2.1.6). Catalysed by acetolactate synthase I/II/III large subunit: ilvB4, ilvB1; acetolactate synthase I/III small subunit: ilvN.
7. (S)-2-Aceto-2-hydroxybutanoate <=> (R)-3-Hydroxy-3-methyl-2-oxopentanoate (R05069, EC 1.1.1.86). Catalysed by ketol-acid reductoisomerase: ilvC.
8. (R)-3-Hydroxy-3-methyl-2-oxopentanoate <=> (R)-2,3-Dihydroxy-3-methylpentanoate. (R)-2,3-Dihydroxy-3-methylpentanoate + NADP+ <=> (R)-3-Hydroxy-3-methyl-2-oxopentanoate + NADPH + H+ (R05068, EC 1.1.1.86). Catalysed by ketol-acid reductoisomerase: ilvC.
9. (R)-2,3-Dihydroxy-3-methylpentanoate => (S)-3-Methyl-2-oxopentanoic acid. (R)-2,3-Dihydroxy-3-methylpentanoate <=> (S)-3-Methyl-2-oxopentanoic acid + H2O (R05070, EC 4.2.1.9). Catalysed by dihydroxy-acid dehydratase: ilvD_1, ilvD_2.
10. (S)-3-Methyl-2-oxopentanoic acid => L-Isoleucine. L-Isoleucine + 2-Oxoglutarate <=> (S)-3-Methyl-2-oxopentanoic acid + L-Glutamate (R02199, EC 2.6.1.42). Catalysed by branched-chain amino acid aminotransferase: ilvE.

[Reaction sequence 2]
1. 3-Methyl-2-oxobutanoic acid + Acetyl-CoA => alpha-Isopropylmalate. alpha-Isopropylmalate + CoA <=> Acetyl-CoA + 3-Methyl-2-oxobutanoic acid + H2O (R01213, EC 2.3.3.13). Catalysed by 2-isopropylmalate synthase: leuA_1 (4535765_00438), leuA_2 (4535765_04659).
2. alpha-Isopropylmalate <=> (2R,3S)-3-Isopropylmalate. alpha-Isopropylmalate <=> 2-Isopropylmaleate + H2O (R03968, EC 4.2.1.33). Catalysed by 3-isopropylmalate/(R)-2-methylmalate dehydratase large subunit: leuC (4535765_03152); 3-isopropylmalate/(R)-2-methylmalate dehydratase small subunit: leuD (4535765_03151). Then: (2R,3S)-3-Isopropylmalate <=> 2-Isopropylmaleate + H2O (R04001, EC 4.2.1.33). Catalysed by 3-isopropylmalate/(R)-2-methylmalate dehydratase large subunit: leuC; 3-isopropylmalate/(R)-2-methylmalate dehydratase small subunit: leuD.
3. (2R,3S)-3-Isopropylmalate => 4-Methyl-2-oxopentanoate. (2R,3S)-3-Isopropylmalate + NAD+ <=> (2S)-2-Isopropyl-3-oxosuccinate + NADH + H+ (R04426, EC 1.1.1.85). Catalysed by 3-isopropylmalate dehydrogenase: leuB (4535765_02824), leuB3 (4535765_03161). Then: 4-Methyl-2-oxopentanoate + CO2 <=> (2S)-2-Isopropyl-3-oxosuccinate (R01652). Non-enzymatic.

[Reaction sequence 3 (genes listed for only part of it)]
1. Pyruvate => (R)-2-Methylmalate. Reaction R07399. No gene is listed for this step.
2. (R)-2-Methylmalate => 2-Methylmaleate. (R)-2-Methylmalate <=> 2-Methylmaleate + H2O (R03896, EC 4.2.1.35). Catalysed by 3-isopropylmalate/(R)-2-methylmalate dehydratase large subunit: leuC; 3-isopropylmalate/(R)-2-methylmalate dehydratase small subunit: leuD.
3. 2-Methylmaleate => D-erythro-3-Methylmalate. 2-Methylmaleate + H2O <=> D-erythro-3-Methylmalate (R03898, EC 4.2.1.35). Catalysed by 3-isopropylmalate/(R)-2-methylmalate dehydratase large subunit: leuC; 3-isopropylmalate/(R)-2-methylmalate dehydratase small subunit: leuD.
4. D-erythro-3-Methylmalate => 2-Oxobutanoate. 2-Oxobutanoate + CO2 + NADH + H+ <=> D-erythro-3-Methylmalate + NAD+ (R00994, EC 1.1.1.85). Catalysed by 3-isopropylmalate dehydrogenase: leuB, leuB3.

[Further reactions]
  L-Threonine => 2-Oxobutanoate. L-Threonine <=> 2-Oxobutanoate + Ammonia (R00996, EC 4.3.1.19). Catalysed by threonine dehydratase: psdht (4535765_02498), ilvA (4535765_02946).
  3-Methyl-2-oxobutanoic acid <=> L-Valine. L-Valine + Pyruvate <=> 3-Methyl-2-oxobutanoic acid + L-Alanine (R01215, EC 2.6.1.66). Catalysed by alanine-synthesizing transaminase: 4535765_04075.
  L-Leucine <=> 4-Methyl-2-oxopentanoate. L-Leucine + 2-Oxoglutarate <=> 4-Methyl-2-oxopentanoate + L-Glutamate (R01090, EC 2.6.1.42). Catalysed by branched-chain amino acid aminotransferase: ilvE.

[Compounds on the reference map, across all species]
Pyruvate; Acetyl-CoA; 2-Oxobutanoate; L-Leucine; 3-Methyl-2-oxobutanoic acid; L-Valine; L-Threonine; 4-Methyl-2-oxopentanoate; L-Isoleucine; (S)-3-Methyl-2-oxopentanoic acid; 2-Methylmaleate; alpha-Isopropylmalate; (R)-2-Methylmalate; 2-Isopropylmaleate; 3-Hydroxy-3-methyl-2-oxobutanoic acid; (2S)-2-Isopropyl-3-oxosuccinate; (R)-2,3-Dihydroxy-3-methylbutanoate; (2R,3S)-3-Isopropylmalate; (S)-2-Aceto-2-hydroxybutanoate; (R)-2,3-Dihydroxy-3-methylpentanoate; (S)-2-Acetolactate; D-erythro-3-Methylmalate; (R)-3-Hydroxy-3-methyl-2-oxopentanoate

This pathway is Valine, leucine and isoleucine biosynthesis - Rhodococcus rhodochrous.
KEGG pathway rrt00290
Class: Metabolism > Amino acid metabolism

[Modules complete in this genome]
  Valine/isoleucine biosynthesis, pyruvate => valine / 2-oxobutanoate => isoleucine (M00019)
  Isoleucine biosynthesis, threonine => 2-oxobutanoate => isoleucine (M00570)
  Leucine biosynthesis, 2-oxoisovalerate => 2-oxoisocaproate (M00432)

[Related pathways]
  Glycine, serine and threonine metabolism; Valine, leucine and isoleucine degradation; Pyruvate metabolism
